Pyridoxine 5'-phosphate biosynthesis in Paraglaciecola polaris LMG 21857

Class: Cofactor biosynthesis. Proteins placed by automatic annotation (unreviewed entries).

Sub-pathway: pyridoxine 5'-phosphate from D-erythrose 4-phosphate
Step 1 of 5: erythrose-4-phosphate dehydrogenase (EC 1.2.1.72). Genes: epd (GPLA_4175, K6YQN9)
  D-erythrose 4-phosphate + NAD(+) + H2O = 4-phospho-D-erythronate + NADH + 2 H(+) [RHEA:12056]
Step 2 of 5: 4-phosphoerythronate dehydrogenase (EC 1.1.1.290). Genes: pdxB (GPLA_3606, K6YP51)
  4-phospho-D-erythronate + NAD(+) = (R)-3-hydroxy-2-oxo-4-phosphooxybutanoate + NADH + H(+) [RHEA:18829]
Step 3 of 5: phosphoserine transaminase (EC 2.6.1.52). Genes: serC (GPLA_3437, K6ZE49)
  4-(phosphooxy)-L-threonine + 2-oxoglutarate = (R)-3-hydroxy-2-oxo-4-phosphooxybutanoate + L-glutamate [RHEA:16573]
  O-phospho-L-serine + 2-oxoglutarate = 3-phosphooxypyruvate + L-glutamate [RHEA:14329]
Step 4 of 5: 4-hydroxythreonine-4-phosphate dehydrogenase (EC 1.1.1.262). Genes: pdxA (GPLA_2833, K6ZTW4)
  4-(phosphooxy)-L-threonine + NAD(+) = 3-amino-2-oxopropyl phosphate + CO2 + NADH [RHEA:32275]
Step 5 of 5: pyridoxine 5'-phosphate synthase (EC 2.6.99.2). Genes: pdxJ (GPLA_4261, K7AIS6)
  3-amino-2-oxopropyl phosphate + 1-deoxy-D-xylulose 5-phosphate = pyridoxine 5'-phosphate + phosphate + 2 H2O + H(+) [RHEA:15265]
